methylerythritol phosphate pathway II in Chlorella ohadii
Subsystem of Chlorella Ohadii GEM (fayazsoleymani/c_ohadii_GEM), a genome-scale metabolic model of Chlorella ohadii. It holds 8 reactions and 11 genes.

- acetyl-CoA + L-methionyl-L-glutamyl-Protein => CoA + N-Ac-L-methionyl-L-glutamyl-Protein + H+ in the cytoplasm. N-terminal methionine Nalpha-acetyltransferase (EC 2.3.1.254), encoded by KAI7837691.1.
- acetyl-CoA + 9-(methylsulfanyl)-2-oxononanoate + H2O => CoA + 2-[(7'-methylsulfanyl)heptyl]malate + H+ in the cytoplasm. 2-(7'-methylthio)heptylmalate synthase (EC 2.3.3.17), encoded by KAI7837050.1 or KAI7837049.1.
- S-Substituted-L-Cysteines + H2O => ammonium + Thiols + pyruvate in the cytoplasm. cysteine-S-conjugate beta-lyase;L-cysteine-S-conjugate thiol-lyase (deaminating pyruvate-forming);cystein-S-conjugate beta-lyase;cysteine conjugate beta-lyase (EC 4.4.1.13), encoded by KAI7845889.1.
- phosphate + ATP + pyruvate => AMP + phosphoenolpyruvate + diphosphate + H+ in the cytoplasm. pyruvate phosphate dikinase;pyruvate orthophosphate dikinase (EC 2.7.9.1), encoded by KAI7845814.1.
- Red-Thioredoxin + Alkyl-Hydro-Peroxides => Ox-Thioredoxin + H2O + Alcohols in the cytoplasm. lipid hydroperoxide peroxidase;Peroxiredoxin-1;peroxiredoxin;thiol peroxidase;thioredoxin-dependent peroxiredoxin (EC 1.11.1.24), encoded by KAI7842935.1 or KAI7841157.1 or KAI7842975.1 or KAI7844384.1.
- 5-hydroxybenzimidazole + beta-nicotinate D-ribonucleotide => 5-hydroxybenzimidazole ribotide phosphate + nicotinate + H+ in the cytoplasm. nicotinate-nucleotide--5-hydroxybenzimidazole phosphoribosyltransferase (EC 2.4.2.21), encoded by KAI7843044.1.
- ATP + ILE-tRNAs + L-isoleucine => Charged-ILE-tRNAs + AMP + diphosphate in the mitochondrion. isoleucinemdashtRNA ligase (EC 6.1.1.5), encoded by KAI7846319.1.
- 3-Oxo-OPC8-CoA [cytoplasm] => 3-Oxo-OPC8-CoA [endoplasmicReticulum]. tRXN_C16330_cy_en, no gene assigned. Closed in the default model.